Pyruvate metabolism in unclassified Clostridiales 2 (metagenomic species pangenome msp_1858)
Subsystem of Gut microbiome atlas model msp_1858, a genome-scale metabolic model of unclassified Clostridiales 2 (metagenomic species pangenome msp_1858). It holds 7 reactions.
The model file names no subsystems; reactions are grouped by the subsystem or pathway that their identifiers have in BiGG, VMH, KEGG or MetaCyc, so a group may be only a fragment of its pathway.

- NAD + L-Malate <=> NADH + CO2 + Pyruvate in the cytosol. (S)-Malate:NADP+ oxidoreductase(oxaloacetate-decarboxylating) (EC 1.1.1.38, 1.1.1.39, 1.1.1.40, 4.1.1.3), no gene assigned.
- O2 + Phosphate + Pyruvate + 2 H+ => CO2 + H2O2 + Acetylphosphate in the cytosol. Pyruvate:oxygen 2-oxidoreductase (phosphorylating) (EC 1.2.3.3), no gene assigned.
- CoA + Pyruvate => Acetyl-CoA + Formate in the cytosol. Acetyl-CoA:formate C-acetyltransferase (EC 2.3.1.54), no gene assigned.
- NADP + L-Malate <=> NADPH + CO2 + Pyruvate in the cytosol. (S)-Malate:NADP+ oxidoreductase(oxaloacetate-decarboxylating) (EC 1.1.1.38, 1.1.1.39, 1.1.1.40, 4.1.1.3), no gene assigned.
- NADH + Pyruvate + H+ => NAD + D-Lactate in the cytosol. (R)-Lactate:NAD+ oxidoreductase (EC 1.1.1.28), no gene assigned.
- H2O + (R)-S-Lactoylglutathione => GSH + H+ + D-Lactate in the cytosol. S-(2-Hydroxyacyl)glutathione hydrolase (EC 3.1.2.6), no gene assigned.
- Phosphoenolpyruvate + NDP => Pyruvate + NTP in the cytosol. NTP:pyruvate O2-phosphotransferase (EC 2.7.1.40), no gene assigned.